A KEGG organism pathway
Organism: Pempheris klunzingeri (Eukaryotes > Animals > Fishes > other Teleostei)
Projected from a reference pathway through KEGG orthologs, so not all of it need apply to this organism.
Only part of this genome's gene assignments is listed here.

[Reaction sequence 1 (genes listed for only part of it)]
1) 5-Phospho-alpha-D-ribose 1-diphosphate + L-Glutamine => 5-Phosphoribosylamine. 5-Phosphoribosylamine + Diphosphate + L-Glutamate <=> L-Glutamine + 5-Phospho-alpha-D-ribose 1-diphosphate + H2O (R01072, EC 2.4.2.14). Catalysed by amidophosphoribosyltransferase: ppat (139203129).
2) 5-Phosphoribosylamine => 5'-Phosphoribosylglycinamide. ATP + 5-Phosphoribosylamine + Glycine <=> ADP + Orthophosphate + 5'-Phosphoribosylglycinamide (R04144, EC 6.3.4.13). Catalysed by phosphoribosylamine--glycine ligase / phosphoribosylglycinamide formyltransferase / phosphoribosylformylglycinamidine cyclo-ligase: gart (139223596).
3) 5'-Phosphoribosylglycinamide => 5'-Phosphoribosyl-N-formylglycinamide. 10-Formyltetrahydrofolate + 5'-Phosphoribosylglycinamide <=> Tetrahydrofolate + 5'-Phosphoribosyl-N-formylglycinamide (R04325, EC 2.1.2.2). Catalysed by phosphoribosylamine--glycine ligase / phosphoribosylglycinamide formyltransferase / phosphoribosylformylglycinamidine cyclo-ligase: gart.
4) 5'-Phosphoribosyl-N-formylglycinamide => 2-(Formamido)-N1-(5'-phosphoribosyl)acetamidine. ATP + 5'-Phosphoribosyl-N-formylglycinamide + L-Glutamine + H2O <=> ADP + Orthophosphate + 2-(Formamido)-N1-(5'-phosphoribosyl)acetamidine + L-Glutamate (R04463, EC 6.3.5.3). Catalysed by phosphoribosylformylglycinamidine synthase: pfas (139202611).
5) 2-(Formamido)-N1-(5'-phosphoribosyl)acetamidine => Aminoimidazole ribotide. ATP + 2-(Formamido)-N1-(5'-phosphoribosyl)acetamidine <=> ADP + Orthophosphate + Aminoimidazole ribotide (R04208, EC 6.3.3.1). Catalysed by phosphoribosylamine--glycine ligase / phosphoribosylglycinamide formyltransferase / phosphoribosylformylglycinamidine cyclo-ligase: gart.
6) Aminoimidazole ribotide => 5-Carboxyamino-1-(5-phospho-D-ribosyl)imidazole. Reaction R07404.
7) 5-Carboxyamino-1-(5-phospho-D-ribosyl)imidazole <=> 1-(5-Phospho-D-ribosyl)-5-amino-4-imidazolecarboxylate. Reaction R07405.
Alternative to steps 6-7: Aminoimidazole ribotide <=> 1-(5-Phospho-D-ribosyl)-5-amino-4-imidazolecarboxylate. 1-(5-Phospho-D-ribosyl)-5-amino-4-imidazolecarboxylate <=> Aminoimidazole ribotide + CO2 (R04209, EC 4.1.1.21). Catalysed by phosphoribosylaminoimidazole carboxylase / phosphoribosylaminoimidazole-succinocarboxamide synthase: 139203128.
8) 1-(5-Phospho-D-ribosyl)-5-amino-4-imidazolecarboxylate <=> 1-(5'-Phosphoribosyl)-5-amino-4-(N-succinocarboxamide)-imidazole. ATP + 1-(5-Phospho-D-ribosyl)-5-amino-4-imidazolecarboxylate + L-Aspartate <=> ADP + Orthophosphate + 1-(5'-Phosphoribosyl)-5-amino-4-(N-succinocarboxamide)-imidazole (R04591, EC 6.3.2.6). Catalysed by phosphoribosylaminoimidazole carboxylase / phosphoribosylaminoimidazole-succinocarboxamide synthase: 139203128.
9) 1-(5'-Phosphoribosyl)-5-amino-4-(N-succinocarboxamide)-imidazole <=> 1-(5'-Phosphoribosyl)-5-amino-4-imidazolecarboxamide. 1-(5'-Phosphoribosyl)-5-amino-4-(N-succinocarboxamide)-imidazole <=> Fumarate + 1-(5'-Phosphoribosyl)-5-amino-4-imidazolecarboxamide (R04559, EC 4.3.2.2). Catalysed by adenylosuccinate lyase: adsl (139217068).
10) 1-(5'-Phosphoribosyl)-5-amino-4-imidazolecarboxamide => 1-(5'-Phosphoribosyl)-5-formamido-4-imidazolecarboxamide. 10-Formyltetrahydrofolate + 1-(5'-Phosphoribosyl)-5-amino-4-imidazolecarboxamide <=> Tetrahydrofolate + 1-(5'-Phosphoribosyl)-5-formamido-4-imidazolecarboxamide (R04560, EC 2.1.2.3). Catalysed by phosphoribosylaminoimidazolecarboxamide formyltransferase / IMP cyclohydrolase: atic (139200074).
11) 1-(5'-Phosphoribosyl)-5-formamido-4-imidazolecarboxamide <=> IMP. IMP + H2O <=> 1-(5'-Phosphoribosyl)-5-formamido-4-imidazolecarboxamide (R01127, EC 3.5.4.10). Catalysed by phosphoribosylaminoimidazolecarboxamide formyltransferase / IMP cyclohydrolase: atic.

[Reaction sequence 2]
1) Xanthine => Urate. Xanthine + NAD+ + H2O <=> Urate + NADH + H+ (R02103, EC 1.17.1.4). Catalysed by xanthine dehydrogenase/oxidase: 139223708. Alternatively: Xanthine + H2O + Oxygen <=> Urate + Hydrogen peroxide (R02107, EC 1.17.3.2). Catalysed by xanthine dehydrogenase/oxidase: 139223708.
2) Urate => 5-Hydroxyisourate. Urate + Oxygen + H2O <=> 5-Hydroxyisourate + Hydrogen peroxide (R02106, EC 1.7.3.3). Catalysed by urate oxidase: uox (139203135).
3) 5-Hydroxyisourate => 5-Hydroxy-2-oxo-4-ureido-2,5-dihydro-1H-imidazole-5-carboxylate. 5-Hydroxyisourate + H2O <=> 5-Hydroxy-2-oxo-4-ureido-2,5-dihydro-1H-imidazole-5-carboxylate (R06601, EC 3.5.2.17). Catalysed by 5-hydroxyisourate hydrolase: 139201316, uraha (139203726).
4) 5-Hydroxy-2-oxo-4-ureido-2,5-dihydro-1H-imidazole-5-carboxylate => (S)-Allantoin. 5-Hydroxy-2-oxo-4-ureido-2,5-dihydro-1H-imidazole-5-carboxylate <=> (S)-Allantoin + CO2 (R06604, EC 4.1.1.97). Catalysed by 2-oxo-4-hydroxy-4-carboxy-5-ureidoimidazoline decarboxylase: urad (139221275).
5) (S)-Allantoin <=> Allantoate. (S)-Allantoin + H2O <=> Allantoate (R02425, EC 3.5.2.5). Catalysed by allantoinase: 139202448.
6) Allantoate <=> Urea. Allantoate + H2O <=> (S)-Ureidoglycolate + Urea (R02422, EC 3.5.3.4). Catalysed by allantoicase: allc (139217628).

[Reaction sequence 3]
1) IMP => N6-(1,2-Dicarboxyethyl)-AMP. GTP + IMP + L-Aspartate <=> GDP + Orthophosphate + N6-(1,2-Dicarboxyethyl)-AMP (R01135, EC 6.3.4.4). Catalysed by adenylosuccinate synthase: 139210613, adss1 (139212123), adss2l (139213160).
2) N6-(1,2-Dicarboxyethyl)-AMP => AMP. N6-(1,2-Dicarboxyethyl)-AMP <=> Fumarate + AMP (R01083, EC 4.3.2.2). Catalysed by adenylosuccinate lyase: adsl.
3) AMP <=> ADP. ATP + AMP <=> 2 ADP (R00127, EC 2.7.4.3). Catalysed by adenylate kinase: ak6 (139204025). Alternatively: Nucleoside triphosphate + AMP <=> NDP + ADP (R00333, EC 2.7.4.10). Catalysed by nucleoside-triphosphate--adenylate kinase: ak3 (139218693).
4) ADP <=> ATP. ATP + NDP <=> ADP + Nucleoside triphosphate (R00331, EC 2.7.4.6). Catalysed by nucleoside-diphosphate kinase: nme7 (139202239), nme3 (139216241), nme4 (139216345), 139216530, nme6 (139218004), 139220004.

[Reaction sequence 4]
1) ADP => dADP. dADP + Thioredoxin disulfide + H2O <=> Thioredoxin + ADP (R02017, EC 1.17.4.1). Catalysed by ribonucleoside-diphosphate reductase subunit M2: rrm2b (139215332), 139217608, rrm2 (139217609).
2) dADP <=> dATP. ATP + dADP <=> ADP + dATP (R01137, EC 2.7.4.6). Catalysed by nucleoside-diphosphate kinase: nme7, nme3, nme4, 139216530, nme6, 139220004.
3) New starting compound: GDP => dGDP. dGDP + Thioredoxin disulfide + H2O <=> GDP + Thioredoxin (R02019, EC 1.17.4.1). Catalysed by ribonucleoside-diphosphate reductase subunit M2: rrm2b, 139217608, rrm2.
4) dGDP <=> dGTP. ATP + dGDP <=> ADP + dGTP (R01857, EC 2.7.4.6). Catalysed by nucleoside-diphosphate kinase: nme7, nme3, nme4, 139216530, nme6, 139220004.
5) New starting compound: CDP => dCDP. dCDP + Thioredoxin disulfide + H2O <=> Thioredoxin + CDP (R02024, EC 1.17.4.1). Catalysed by ribonucleoside-diphosphate reductase subunit M2: rrm2b, 139217608, rrm2.
6) dCDP => dCTP. ATP + dCDP <=> ADP + dCTP (R02326, EC 2.7.4.6). Catalysed by nucleoside-diphosphate kinase: nme7, nme3, nme4, 139216530, nme6, 139220004.
7) New starting compound: UDP => dUDP. dUDP + Thioredoxin disulfide + H2O <=> Thioredoxin + UDP (R02018, EC 1.17.4.1). Catalysed by ribonucleoside-diphosphate reductase subunit M2: rrm2b, 139217608, rrm2.
8) dUDP => dUTP. ATP + dUDP <=> ADP + dUTP (R02331, EC 2.7.4.6). Catalysed by nucleoside-diphosphate kinase: nme7, nme3, nme4, 139216530, nme6, 139220004.

[Reaction sequence 5 (genes listed for only part of it)]
1) IMP => Xanthosine 5'-phosphate. Reaction R01130.
2) Xanthosine 5'-phosphate => GMP. ATP + Xanthosine 5'-phosphate + Ammonia <=> AMP + Diphosphate + GMP (R01230, EC 6.3.5.2). Catalysed by GMP synthase (glutamine-hydrolysing): gmps (139200186). Alternatively: ATP + Xanthosine 5'-phosphate + L-Glutamine + H2O <=> AMP + Diphosphate + GMP + L-Glutamate (R01231, EC 6.3.5.2). Catalysed by GMP synthase (glutamine-hydrolysing): gmps.
3) GMP <=> GDP. Reaction R00332.
4) GDP <=> GTP. ATP + GDP <=> ADP + GTP (R00330, EC 2.7.4.6). Catalysed by nucleoside-diphosphate kinase: nme7, nme3, nme4, 139216530, nme6, 139220004.

[Further reactions]
AMP => IMP. AMP + H2O <=> IMP + Ammonia (R00181, EC 3.5.4.6). Catalysed by AMP deaminase: ampd2a (139216987).
Adenosine => Inosine. Adenosine + H2O <=> Inosine + Ammonia (R01560, EC 3.5.4.4). Catalysed by adenosine deaminase: ada (139209649).
Hypoxanthine => Xanthine. Hypoxanthine + NAD+ + H2O <=> Xanthine + NADH + H+ (R01768, EC 1.17.1.4). Catalysed by xanthine dehydrogenase/oxidase: 139223708.
Hypoxanthine => Xanthine. Hypoxanthine + Oxygen + H2O <=> Xanthine + Hydrogen peroxide (R01769, EC 1.17.3.2). Catalysed by xanthine dehydrogenase/oxidase: 139223708.
Guanine => Xanthine. Guanine + H2O <=> Xanthine + Ammonia (R01676, EC 3.5.4.3). Catalysed by guanine deaminase: gda (139203715).
D-Ribose 5-phosphate => 5-Phospho-alpha-D-ribose 1-diphosphate. ATP + D-Ribose 5-phosphate <=> AMP + 5-Phospho-alpha-D-ribose 1-diphosphate (R01049, EC 2.7.6.1). Catalysed by ribose-phosphate pyrophosphokinase: prps1b (139207211), 139225379.
1-(5'-Phosphoribosyl)-5-amino-4-imidazolecarboxamide <=> 5-Amino-4-imidazolecarboxyamide. 1-(5'-Phosphoribosyl)-5-amino-4-imidazolecarboxamide + Diphosphate <=> 5-Amino-4-imidazolecarboxyamide + 5-Phospho-alpha-D-ribose 1-diphosphate (R04378, EC 2.4.2.7). Catalysed by adenine phosphoribosyltransferase: aprt (139210917).
Hypoxanthine => IMP. IMP + Diphosphate <=> Hypoxanthine + 5-Phospho-alpha-D-ribose 1-diphosphate (R01132, EC 2.4.2.8). Catalysed by hypoxanthine phosphoribosyltransferase: hprt1l (139200942), hprt1 (139207127).
Deoxyadenosine => dAMP. ATP + Deoxyadenosine <=> ADP + dAMP (R02089, EC 2.7.1.76). Catalysed by deoxycitidine/deoxyadenosine/deoxyguanosine kinase: dck (139218835), 139224728.
dAMP <=> dADP. ATP + dAMP <=> ADP + dADP (R01547, EC 2.7.4.3). Catalysed by adenylate kinase: ak6.
dAMP <=> Deoxyadenosine. dAMP + H2O <=> Deoxyadenosine + Orthophosphate (R02088, EC 3.1.3.89). Catalysed by 5'-deoxynucleotidase: hddc2 (139217701).
Deoxyadenosine => Deoxyinosine. Deoxyadenosine + H2O <=> Deoxyinosine + Ammonia (R02556, EC 3.5.4.4). Catalysed by adenosine deaminase: ada.
Adenine => 8-Hydroxyadenine. Adenine + NAD+ + H2O <=> 8-Hydroxyadenine + NADH + H+ (R12987, EC 1.17.1.4). Catalysed by xanthine dehydrogenase/oxidase: 139223708.
8-Hydroxyadenine => 2,8-Dihydroxyadenine. 8-Hydroxyadenine + NAD+ + H2O <=> 2,8-Dihydroxyadenine + NADH + H+ (R12988, EC 1.17.1.4). Catalysed by xanthine dehydrogenase/oxidase: 139223708.
8-Hydroxyadenine => 2,8-Dihydroxyadenine. 8-Hydroxyadenine + H2O + Oxygen <=> 2,8-Dihydroxyadenine + Hydrogen peroxide (R12990, EC 1.17.3.2). Catalysed by xanthine dehydrogenase/oxidase: 139223708.
Adenine => 8-Hydroxyadenine. Adenine + H2O + Oxygen <=> 8-Hydroxyadenine + Hydrogen peroxide (R12989, EC 1.17.3.2). Catalysed by xanthine dehydrogenase/oxidase: 139223708.
AMP <=> Adenine. AMP + Diphosphate <=> Adenine + 5-Phospho-alpha-D-ribose 1-diphosphate (R00190, EC 2.4.2.7). Catalysed by adenine phosphoribosyltransferase: aprt.
Adenosine <=> AMP. ATP + Adenosine <=> ADP + AMP (R00185, EC 2.7.1.20). Catalysed by adenosine kinase: adka (139210977), 139219763.
Xanthine => Xanthosine 5'-phosphate. Xanthosine 5'-phosphate + Diphosphate <=> Xanthine + 5-Phospho-alpha-D-ribose 1-diphosphate (R02142, EC 2.4.2.8). Catalysed by hypoxanthine phosphoribosyltransferase: hprt1l, hprt1.
ADP => AMP. ADP + H2O <=> AMP + Orthophosphate (R00122, EC 3.6.1.5). Catalysed by apyrase: entpd3 (139205376), entpd1 (139220415).
P1,P4-Bis(5'-adenosyl)tetraphosphate => ATP. P1,P4-Bis(5'-adenosyl)tetraphosphate + H2O <=> ATP + AMP (R00184, EC 3.6.1.17). Catalysed by bis(5'-nucleosidyl)-tetraphosphatase: nudt2 (139216667).
ATP => ADP. ATP + H2O <=> ADP + Orthophosphate (R00086, EC 3.6.1.15, 3.6.1.5). Catalysed by apyrase: entpd3, entpd1; nucleoside-triphosphatase: ntpcr (139210751).
ATP => AMP. ATP + H2O <=> AMP + Diphosphate (R00087, EC 3.6.1.9). Catalysed by ectonucleotide pyrophosphatase/phosphodiesterase family member 1/3: 139215468, enpp1 (139217452).
ATP => 3',5'-Cyclic AMP. ATP <=> 3',5'-Cyclic AMP + Diphosphate (R00089, EC 4.6.1.1). Catalysed by adenylate cyclase 2: adcy2a (139204809), adcy2b (139215293); adenylate cyclase 3: adcy3a (139205871), 139217957; adenylate cyclase 5: adcy5 (139208226); adenylate cyclase 6: adcy6a (139209561), 139209987; adenylate cyclase 7: adcy7 (139204767); adenylate cyclase 8: adcy8 (139213831), 139217467; adenylate cyclase 9: 139216226, adcy9a (139223142).
3',5'-Cyclic AMP => AMP. 3',5'-Cyclic AMP + H2O <=> AMP (R00191, EC 3.1.4.17, 3.1.4.53). Catalysed by cAMP-specific phosphodiesterase 4: 139199131, pde4ba (139202210), 139203207, pde4d (139203441), pde4ca (139213775), 139214889, pde4a (139217307); dual 3',5'-cyclic-AMP and -GMP phosphodiesterase 11: pde11al (139204834), pde11a (139208735); calcium/calmodulin-dependent 3',5'-cyclic nucleotide phosphodiesterase: pde1cb (139213941), 139215428, pde1ca (139221379); cGMP-dependent 3',5'-cyclic phosphodiesterase: pde2a (139200581); high affinity cAMP-specific 3',5'-cyclic phosphodiesterase 7: 139218135, pde7a (139221148); high affinity cAMP-specific and IBMX-insensitive 3',5'-cyclic phosphodiesterase 8: pde8a (139199460), pde8b (139218640); cAMP and cAMP-inhibited cGMP 3',5'-cyclic phosphodiesterase 10: pde10a (139210663).
GMP => IMP. IMP + Ammonia + NADP+ <=> GMP + NADPH + H+ (R01134, EC 1.7.1.7). Catalysed by GMP reductase: gmpr (139215359), gmpr2 (139222635).
Guanine => GMP. GMP + Diphosphate <=> Guanine + 5-Phospho-alpha-D-ribose 1-diphosphate (R01229, EC 2.4.2.8). Catalysed by hypoxanthine phosphoribosyltransferase: hprt1l, hprt1.
GDP => GMP. GDP + H2O <=> GMP + Orthophosphate (R00328, EC 3.6.1.5, 3.6.1.6). Catalysed by apyrase: entpd3, entpd1; ectonucleoside triphosphate diphosphohydrolase 5/6: entpd6 (139210495), entpd5a (139212130), 139217581; soluble calcium-activated nucleotidase 1: cant1a (139217356), cant1b (139225638); ectonucleoside triphosphate diphosphohydrolase 4: entpd4 (139204026).
dGTP => dGMP. dGTP + H2O <=> dGMP + Diphosphate (R01855, EC 3.6.1.-). Catalysed by XTP/dITP diphosphohydrolase: itpa (139202934).
dGMP <=> Deoxyguanosine. dGMP + H2O <=> Deoxyguanosine + Orthophosphate (R01968, EC 3.1.3.89). Catalysed by 5'-deoxynucleotidase: hddc2.
Deoxyguanosine <=> dGMP. ATP + Deoxyguanosine <=> ADP + dGMP (R01967, EC 2.7.1.113). Catalysed by deoxycitidine/deoxyadenosine/deoxyguanosine kinase: dck, 139224728; deoxyguanosine kinase: dguok (139203980).
N6-Succino-2-amino-2'-deoxyadenylate => dZMP. N6-Succino-2-amino-2'-deoxyadenylate <=> dZMP + Fumarate (R12851, EC 4.3.2.2). Catalysed by adenylosuccinate lyase: adsl.
dZDP => dZTP. dZDP + ATP <=> dZTP + ADP (R12853, EC 2.7.4.6). Catalysed by nucleoside-diphosphate kinase: nme7, nme3, nme4, 139216530, nme6, 139220004.
GTP => GDP. GTP + H2O <=> GDP + Orthophosphate (R00335, EC 3.6.1.5). Catalysed by apyrase: entpd3, entpd1.
GTP => GMP. GTP + H2O <=> GMP + Diphosphate (R00426, EC 3.6.1.9). Catalysed by ectonucleotide pyrophosphatase/phosphodiesterase family member 1/3: 139215468, enpp1.
Guanosine 3'-diphosphate 5'-triphosphate <=> Guanosine 3',5'-bis(diphosphate). Guanosine 3'-diphosphate 5'-triphosphate + H2O <=> Guanosine 3',5'-bis(diphosphate) + Orthophosphate (R03409, EC 3.6.1.11). Catalysed by exopolyphosphatase: prune1 (139205869).
GTP => 3',5'-Cyclic GMP. GTP <=> 3',5'-Cyclic GMP + Diphosphate (R00434, EC 4.6.1.1, 4.6.1.2). Catalysed by adenylate cyclase 2: adcy2a, adcy2b; adenylate cyclase 3: adcy3a, 139217957; adenylate cyclase 5: adcy5; adenylate cyclase 6: adcy6a, 139209987; adenylate cyclase 7: adcy7; adenylate cyclase 8: adcy8, 139217467; adenylate cyclase 9: 139216226, adcy9a; guanylate cyclase soluble subunit alpha: gucy1a1 (139198897), gucy1a2 (139200260); guanylate cyclase soluble subunit beta: gucy1b1 (139198898), 139200018, gucy1b2 (139223424); heat-stable enterotoxin receptor: gucy2ca (139216347), gucy2cb (139219501); guanylate cyclase 2D/E: 139222686; atrial natriuretic peptide receptor 1: npr1b (139205733); guanylate cyclase 2G: gucy2g (139220167).
3',5'-Cyclic GMP => GMP. 3',5'-Cyclic GMP + H2O <=> GMP (R01234, EC 3.1.4.17, 3.1.4.35). Catalysed by rod cGMP-specific 3',5'-cyclic phosphodiesterase subunit alpha: pde6a (139206774); dual 3',5'-cyclic-AMP and -GMP phosphodiesterase 11: pde11al, pde11a; calcium/calmodulin-dependent 3',5'-cyclic nucleotide phosphodiesterase: pde1cb, 139215428, pde1ca; rod cGMP-specific 3',5'-cyclic phosphodiesterase subunit beta: pde6b (139218558); cone cGMP-specific 3',5'-cyclic phosphodiesterase subunit alpha': 139210999, pde6c (139219802); retinal rod rhodopsin-sensitive cGMP 3',5'-cyclic phosphodiesterase subunit delta: pde6d (139202915); high affinity cGMP-specific 3',5'-cyclic phosphodiesterase 9: pde9ac (139200005), pde9aa (139208263), 139208611, 139223929; cGMP-specific 3',5'-cyclic phosphodiesterase: pde5aa (139199321), pde5ab (139222970); cGMP-dependent 3',5'-cyclic phosphodiesterase: pde2a; cAMP and cAMP-inhibited cGMP 3',5'-cyclic phosphodiesterase 10: pde10a.
GTP => P1,P4-Bis(5'-guanosyl) tetraphosphate. P1,P4-Bis(5'-guanosyl) tetraphosphate + H2O <=> GTP + GMP (R01232, EC 3.6.1.17). Catalysed by bis(5'-nucleosidyl)-tetraphosphatase: nudt2.
P1,P3-Bis(5'-adenosyl) triphosphate => ADP. P1,P3-Bis(5'-adenosyl) triphosphate + H2O <=> ADP + AMP (R00187, EC 3.6.1.29). Catalysed by bis(5'-adenosyl)-triphosphatase: 139217526; ectonucleotide pyrophosphatase/phosphodiesterase family member 4: enpp4 (139223486).
ITP => IDP. ITP + H2O <=> IDP + Orthophosphate (R00719, EC 3.6.1.5). Catalysed by apyrase: entpd3, entpd1.
IDP <=> ITP. ATP + IDP <=> ADP + ITP (R00722, EC 2.7.4.6). Catalysed by nucleoside-diphosphate kinase: nme7, nme3, nme4, 139216530, nme6, 139220004.
ITP => IMP. ITP + H2O <=> IMP + Diphosphate (R00720, EC 3.6.1.66). Catalysed by XTP/dITP diphosphohydrolase: itpa.
IDP => IMP. IDP + H2O <=> IMP + Orthophosphate (R00961, EC 3.6.1.5, 3.6.1.6, 3.6.1.64). Catalysed by apyrase: entpd3, entpd1; ectonucleoside triphosphate diphosphohydrolase 5/6: entpd6, entpd5a, 139217581; soluble calcium-activated nucleotidase 1: cant1a, cant1b; ectonucleoside triphosphate diphosphohydrolase 4: entpd4; U8 snoRNA-decapping enzyme: 139209910.
ADP-ribose => D-Ribose 5-phosphate. ADP-ribose + H2O <=> AMP + D-Ribose 5-phosphate (R01054, EC 3.6.1.13, 3.6.1.53). Catalysed by manganese-dependent ADP-ribose/CDP-alcohol diphosphatase: adprm (139219948); ADP-ribose diphosphatase / 8-oxo-dGDP phosphatase / ADP-D-ribose pyrophosphorylase: nudt5 (139221824); ADP-ribose diphosphatase: nudt9 (139217359).
alpha-D-Ribose 1-phosphate <=> D-Ribose 5-phosphate (R01057, EC 5.4.2.2, 5.4.2.7). Catalysed by phosphoglucomutase: pgm1 (139202333), 139213946; phosphoglucomutase / phosphopentomutase: pgm2 (139225733).
P1,P4-Bis(5'-xanthosyl) tetraphosphate => XTP. P1,P4-Bis(5'-xanthosyl) tetraphosphate + H2O <=> XTP + Xanthosine 5'-phosphate (R02805, EC 3.6.1.17). Catalysed by bis(5'-nucleosidyl)-tetraphosphatase: nudt2.
XTP => Xanthosine 5'-phosphate. XTP + H2O <=> Xanthosine 5'-phosphate + Diphosphate (R02720, EC 3.6.1.66). Catalysed by XTP/dITP diphosphohydrolase: itpa.
dIDP <=> dITP. ATP + dIDP <=> ADP + dITP (R03530, EC 2.7.4.6). Catalysed by nucleoside-diphosphate kinase: nme7, nme3, nme4, 139216530, nme6, 139220004.
dITP => 2'-Deoxyinosine 5'-phosphate. dITP + H2O <=> 2'-Deoxyinosine 5'-phosphate + Diphosphate (R03531, EC 3.6.1.66). Catalysed by XTP/dITP diphosphohydrolase: itpa.
dIDP => 2'-Deoxyinosine 5'-phosphate. dIDP + H2O <=> 2'-Deoxyinosine 5'-phosphate + Orthophosphate (R10235, EC 3.6.1.64). Catalysed by U8 snoRNA-decapping enzyme: 139209910.

This pathway is Purine metabolism - Pempheris klunzingeri.
KEGG pathway pklu00230
Class: Metabolism > Nucleotide metabolism

[Modules complete in this genome]
De novo purine biosynthesis, PRPP + glutamine => IMP (M00048)
Adenine ribonucleotide biosynthesis, IMP => ADP,ATP (M00049)
PRPP biosynthesis, ribose-5P => PRPP (M00005)
Purine degradation, xanthine => urea (M00546)
